Organism: Zea mays Ms71
Source: MaizeGDB_E2P2_Ms71 E2P2 pathway table (computationally predicted pathway/genome database)

Reactions in order:
1. S-adenosyl-L-methionine + L-methionine => S-adenosyl-L-homocysteine + S-methyl-L-methionine (EC 2.1.1.12)
   enzyme: methionine S-methyltransferase, encoded by Zm00035ab319400, Zm00035ab369720
   follows step 2
2. L-homocysteine + S-methyl-L-methionine => 2 L-methionine + H+ (EC 2.1.1.10)
   enzyme: homocysteine S-methyltransferase, encoded by Zm00035ab032590, Zm00035ab140280, Zm00035ab156630, Zm00035ab414590

Genes (6): Zm00035ab319400, Zm00035ab369720, Zm00035ab032590, Zm00035ab140280, Zm00035ab156630, Zm00035ab414590

This is the pathway S-methyl-L-methionine cycle

Identifier: PWY-5441
Synonyms: SMM cycle
Pathway class: L-methionine Salvage
Evidence in the reference record: experimental
References: PMID 12692340, 10747987

Summary (from the reference record of this pathway):
S-methylmethionine (SMM) is synthesized from methionine by methionine S-methyltransferase (MMT), a unique enzyme to plants. SMM has been hypothesized to be an essential methyl donor or transport form of sulfur. These remain to be tested. The SMM cycle has been hypothesized to rectify overshoots in the conversion of free methionine required for protein biosynthesis to adenosylmethionine in the SAM cycle (S-adenosyl-L-methionine cycle II) by providing a way to convert the methionine moiety locked up in adenosylmethionine back to free methionine. Alternatively, the SMM cycle has been hypothesized to regulate the cellular adenosylmethionine level hence the methylation ratio. Characterization of an Arabidopsis MMT knock-out mutant, which has a significant higher level of adenosylmethionine content and unaltered free methionine pool, indicates the SMM cycle contributes to regulation of cellular methylation ratio rather than preventing depletion of free methionine. SMM cycle operates through out the plant, and consumes one-half of the adenosylmethionine produced in the Arabidopsis leaves.
